Menaquinone biosynthesis in Jannaschia faecimaris

Class: Quinol/quinone metabolism. Proteins placed by automatic annotation (unreviewed entries).

Sub-pathway: menaquinol from 1,4-dihydroxy-2-naphthoate
Step 2 of 2: demethylmenaquinone methyltransferase (EC 2.1.1.163); 2-methoxy-6-polyprenyl-1,4-benzoquinol methylase (EC 2.1.1.201). Genes: ubiE (SAMN05444004_105241, A0A1H3PYW7)
  a 2-demethylmenaquinol + S-adenosyl-L-methionine = a menaquinol + S-adenosyl-L-homocysteine + H(+) [RHEA:42640]
  a 2-methoxy-6-(all-trans-polyprenyl)benzene-1,4-diol + S-adenosyl-L-methionine = a 5-methoxy-2-methyl-3-(all-trans-polyprenyl)benzene-1,4-diol + S-adenosyl-L-homocysteine + H(+) [RHEA:28286]
